Pyrimidine metabolism in Muribaculaceae bacterium sp7 (metagenomic species pangenome msp_0608)
Subsystem of Gut microbiome atlas model msp_0608, a genome-scale metabolic model of Muribaculaceae bacterium sp7 (metagenomic species pangenome msp_0608). It holds 46 reactions.
The model file names no subsystems; reactions are grouped by the subsystem or pathway that their identifiers have in BiGG, VMH, KEGG or MetaCyc, so a group may be only a fragment of its pathway.

1. rxn00107, EC 2.7.4.6
   ATP + 2'-Deoxy-5-hydroxymethylcytidine-5'-diphosphate <-> ADP + 2'-Deoxy-5-hydroxymethylcytidine-5'-triphosphate  (cytosol)

2. ATP:nucleoside-diphosphate phosphatransferase, EC 2.7.4.6
   ATP + UDP <-> ADP + UTP  (cytosol)

3. UTP:cytidine 5'-phosphotransferase, EC 2.7.1.48
   UTP + Cytidine -> UDP + CMP  (cytosol)

4. UTP:ammonia ligase(ADP-forming), EC 6.3.4.2
   ATP + NH3 + UTP <-> ADP + Phosphate + CTP + 2 H+  (cytosol)

5. CTP aminohydrolase, EC 3.5.4.13
   H2O + CTP + H+ -> NH3 + UTP  (cytosol)

6. UTP:ammonia ligase(ADP-forming), EC 6.3.4.2
   H2O + ATP + L-Glutamine + UTP -> ADP + Phosphate + L-Glutamate + CTP + 2 H+  (cytosol)

7. ATP:nucleoside-diphosphate phosphatransferase, EC 2.7.4.6
   ATP + CDP <-> ADP + CTP  (cytosol)

8. UTP:uridine 5'-phosphotransferase, EC 2.7.1.48
   UTP + Uridine -> UDP + UMP  (cytosol)

9. ATP:nucleoside-phosphate phosphotransferase, EC 2.7.4.4, 2.7.4.14, 2.7.4.22, 2.7.4.-
   ATP + UMP <-> ADP + UDP  (cytosol)

10. Uridine 5'-monophosphate phosphohydrolase, EC 3.1.3.5, 3.1.3.5
   H2O + UMP -> Phosphate + H+ + Uridine  (cytosol)

11. ATP:uridine 5'-phosphotransferase, EC 2.7.1.48
   ATP + Uridine -> ADP + UMP  (cytosol)

12. Orotidine-5'-phosphate carboxy-lyase, EC 4.1.1.23
   H+ + Orotidylic acid <-> CO2 + UMP  (cytosol)

13. GTP:uridine 5'-phosphotransferase, EC 2.7.1.48
   GTP + Uridine -> GDP + UMP  (cytosol)

14. ITP:uridine 5'-phosphotransferase, EC 2.7.1.48
   ITP + Uridine -> IDP + UMP  (cytosol)

15. Uridine:orthophosphate ribosyltransferase, EC 2.4.2.2, 2.4.2.3
   Phosphate + H+ + Uridine <-> Uracil + Ribose 1-phosphate  (cytosol)

16. UMP:pyrophosphate phosphoribosyltransferase, EC 2.4.2.9
   Uracil + PRPP -> PPi + UMP  (cytosol)

17. deoxyuridine:orthophosphate 2-deoxy-D-ribosyltransferase, EC 2.4.2.1, 2.4.2.4, 2.4.2.23, 2.4.2.2
   Phosphate + H+ + Deoxyuridine <-> Uracil + deoxyribose-1-phosphate  (cytosol)

18. dGTP:uridine 5'-phosphotransferase, EC 2.7.1.48
   dGTP + Uridine -> UMP + dGDP  (cytosol)

19. dUTP:uridine 5'-phosphotransferase, EC 2.7.1.48
   Uridine + dUTP -> UMP + dUDP  (cytosol)

20. ATP:nucleoside-diphosphate phosphatransferase, EC 2.7.4.6
   ATP + dUDP <-> ADP + dUTP  (cytosol)

21. dUTP nucleotidohydrolase, EC 3.6.1.19, 3.6.1.23
   H2O + dUTP -> PPi + dUMP  (cytosol)

22. 5'-nucleotidase (dUMP), EC 3.1.3.5, 3.1.3.5
   H2O + dUMP -> Phosphate + H+ + Deoxyuridine  (cytosol)

23. ATP:deoxyuridine 5'-phosphotransferase, EC 2.7.1.21
   ATP + Deoxyuridine -> ADP + dUMP  (cytosol)

24. dUTP:cytidine 5'-phosphotransferase, EC 2.7.1.48
   dUTP + Cytidine -> CMP + dUDP  (cytosol)

25. Ribonucleotide reductase: UTP, EC 1.17.4.2
   UTP + trdrd -> H2O + dUTP + trdox  (cytosol)

26. Cytidine-5'-monophosphate phosphoribo(deoxyribo)hydrolase, EC 3.2.2.10
   H2O + CMP <-> ribose-5-phosphate + Cytosine  (cytosol)

27. Cytidine-5'-monophosphate phosphohydrolase, EC 3.1.3.5, 3.1.3.5
   H2O + CMP -> Phosphate + H+ + Cytidine  (cytosol)

28. ATP:cytidine 5'-phosphotransferase, EC 2.7.1.48
   ATP + Cytidine -> ADP + CMP  (cytosol)

29. GTP:cytidine 5'-phosphotransferase, EC 2.7.1.48
   GTP + Cytidine -> GDP + CMP  (cytosol)

30. ITP:cytidine 5'-phosphotransferase, EC 2.7.1.48
   ITP + Cytidine -> CMP + IDP  (cytosol)

31. Cytidine aminohydrolase, EC 3.5.4.5
   H2O + H+ + Cytidine -> NH3 + Uridine  (cytosol)

32. dGTP:cytidine 5'-phosphotransferase, EC 2.7.1.48
   dGTP + Cytidine -> CMP + dGDP  (cytosol)

33. ATP:CMP phosphotransferase, EC 2.7.4.14
   ATP + CMP <-> ADP + CDP  (cytosol)

34. Carbon-dioxide:L-glutamine amido-ligase (ADP-forming,, EC 6.3.5.5
   H2O + 2 ATP + L-Glutamine + H2CO3 -> 2 ADP + Phosphate + L-Glutamate + H+ + Carbamoylphosphate  (cytosol)

35. Carbamoyl-phosphate:L-aspartate carbamoyltransferase, EC 2.1.3.2
   L-Aspartate + Carbamoylphosphate -> Phosphate + 2 H+ + N-Carbamoyl-L-aspartate  (cytosol)

36. (S)-Dihydroorotate amidohydrolase, EC 3.5.2.3
   H2O + S-Dihydroorotate <-> H+ + N-Carbamoyl-L-aspartate  (cytosol)

37. (S)-Dihydroorotate:(acceptor) oxidoreductase, EC 1.3.1.14, 1.3.99.11, 1.3.3.2
   NADH + H+ + Orotate -> NAD + S-Dihydroorotate  (cytosol)

38. Orotidine-5'-phosphate:pyrophosphate phosphoribosyltransferase, EC 2.4.2.10
   PRPP + Orotate -> PPi + Orotidylic acid  (cytosol)

39. ATP:dTMP phosphotransferase, EC 2.7.4.12, 2.7.4.9
   ATP + dTMP <-> ADP + dTDP  (cytosol)

40. Deoxycytidine aminohydrolase, EC 3.5.4.14, 3.5.4.5
   H2O + H+ + Deoxycytidine -> NH3 + Deoxyuridine  (cytosol)

41. 2',3'-Cyclic UMP 3'-nucleotidohydrolase, EC 3.1.4.16
   H2O + 2',3'-Cyclic UMP -> 3'-UMP  (cytosol)

42. Uridine 3'-monophosphate phosphohydrolase, EC 3.1.3.6
   H2O + 3'-UMP -> Phosphate + H+ + Uridine  (cytosol)

43. 2',3'-Cyclic CMP 3'-nucleotidohydrolase, EC 3.1.4.16
   H2O + 2',3'-Cyclic CMP -> 3'-CMP  (cytosol)

44. Cytidine 3'-phosphate phosphohydrolase, EC 3.1.3.6
   H2O + 3'-CMP -> Phosphate + H+ + Cytidine  (cytosol)

45. TRDR, EC 1.6.4.5, 1.8.1.9
   NADP + trdrd -> NADPH + H+ + trdox  (cytosol)

46. 2'-Deoxyuridine 5'-diphosphate:oxidized-thioredoxin, EC 1.17.4.1
   UDP + trdrd -> H2O + dUDP + trdox  (cytosol)